MapMan bin: RNA processing > RNA surveillance > mRNA deadenylation-dependent decay > mRNA deadenylation > CCR4-NOT complex > scaffold component NOT1
Species: Olea europaea
Database: MapMan bin assignment (PLAZA 5.0)
Identifier: 16.4.2.1.2.3
Parent bin: RNA processing > RNA surveillance > mRNA deadenylation-dependent decay > mRNA deadenylation > CCR4-NOT complex

Genes assigned to this bin (4):
- Oeu064574.1
- Oeu061519.1
- Oeu064576.1
- Oeu000038.3
